Pathway: Pathways of neurodegeneration - multiple diseases - Galeopterus variegatus (Sunda flying lemur) (part 1 of 2)
KEGG pathway gvr05022
Organism: Galeopterus variegatus (Sunda flying lemur) (Eukaryotes > Animals > Mammals > Dermoptera)
Derived from the reference map by orthology, which does not show that the pathway is active here.
Class: Human Diseases > Neurodegenerative disease

Neurodegeneration is generally defined as progressive, irreversible loss of neurons, which may affect either the peripheral or central nervous system (CNS). Neurodegenerative diseases (NDs) include highly debilitating illnesses, such as Alzheimer (AD), Parkinson disease (PD), amyotrophic lateral sclerosis, Huntington disease, spinocerebellar ataxias, and prion diseases (PrD). The hallmark event, which is thought to be at the root of these diseases, is the progressive accumulation of misfolded protein aggregates. Major basic processes include abnormal protein dynamics due to deficiency of the ubiquitin-proteosome-autophagy system, oxidative stress and free radical formation, endoplasmic reticulum stress, mitochondrial dysfunction and (secondary) disruptions of axonal transport.

Interactions and regulation (reference wiring, genes placed by orthology):
  Key: -> activation, -| inhibition, => induced expression, =| repressed expression, --- binding, -+- dissociation, ..> indirect effect, -/- lost interaction, ... state change.
  Protein --- UBA52 group (UBA52, RPS27A, UBB, UBC)
  PRNP -| the complex of PSMA6 group (PSMA6, PSMA2, PSMA4, PSMA7, PSMA5, PSMA3, PSMB6, PSMB7, PSMB3, PSMB2, PSMB5, PSMB1, PSMB4, 103609600 [PSMA7], 103594622 [PSMA1], 103584968 [PSMB1]) + PSMC2 group (PSMC2, PSMC4, PSMC6, PSMC3, PSMC5, PSMD2, PSMD1, PSMD3, PSMD9, PSMD12, PSMD11, PSMD6, PSMD7, PSMD13, PSMD4, PSMD14, PSMD8, ADRM1, SEM1, 103581897 [PSMC1], 103593233 [PSMD14])
  SOD1 -| the complex of PSMA6 group + PSMC2 group
  SNCA -| the complex of PSMA6 group + PSMC2 group
  Amyloid beta protein 40/Amyloid beta protein 42 -| the complex of PSMA6 group + PSMC2 group
  HTT -| the complex of PSMA6 group + PSMC2 group
  TARDBP -> PSMA6 group (indirect effect)
  Amyloid beta protein 40/Amyloid beta protein 42 -> CHRM1 group (CHRM1, CHRM3, 103584462 [CHRM5], 103597458 [CHRM5]); GRIN1 group (GRIN1, GRIN2A, GRIN2B, GRIN2C, GRIN2D)
  Amyloid beta protein 40/Amyloid beta protein 42 -> GRM5 (indirect effect)
  CHRM1 group -> GNAQ
  GNAQ -> PLCB1 group (PLCB1, PLCB3, PLCB4, PLCG1, 103588545 [PLCB], 103591300 [PLCB])
  PLCB1 group -> Diacylglycerol; D-myo-Inositol 1,4,5-trisphosphate
  Diacylglycerol -> PRKCA group (PRKCA, PRKCB, PRKCG, 103583388 [PRKCG])
  PRKCA group -| TRPC3
  D-myo-Inositol 1,4,5-trisphosphate -> ITPR1/103597698 [ITPR3]
  GRM5 -> GNAQ
  Acetylcholine -> CHRM1 group
  SPTBN2 -| 103592255 [GRM1] (phosphorylation)
  103592255 [GRM1] -> GNAQ
  UBE2L6 group (UBE2L6, 103598060 [UBE2L3], 103592199 [UBE2L3], 103592204 [UBE2L3]) --- UBA52 group
  PRNP -> GRIN1 group (indirect effect)
  PSEN1/PSEN2 -> ITPR1/103597698 [ITPR3]; RYR1/RYR2/RYR3
  VAPB/103582651 [VAPB] -| ATF6
  ATF6 => DDIT3; HSPA5; XBP1
  UBA1/UBA7/103608787 [UBE1] --- UBA52 group
  L-Glutamate -> GRM5; GRIN1 group; GRIA1 group (GRIA1, GRIA2, GRIA3, 103606234 [GRIA4])
  PDYN -> GRIN1 group
  HTT -/- DLG4
  DLG4 -> GRIN1 group
  HTT -> ITPR1/103597698 [ITPR3]
  ATXN2L/ATXN3 -> ITPR1/103597698 [ITPR3]
  Calcium cation -> CALML5 group (CALML5, CALM1, CALML4, CALM3, CALML6, 103601309 [CALM], 103601992 [CALM])
  CALML5 group -> PPP3CA group (PPP3CA, PPP3CC, PPP3CB, PPP3R2)
  PPP3CA group -> BAD (dephosphorylation)
  BAD -> 103610678 [CYC]/103590229 [CYC] (indirect effect)
  103610678 [CYC]/103590229 [CYC] -> CASP9
  CASP9 -> CASP3
  SOD1 -| HSPA5
  HSPA5 -| ATF6; ERN1; EIF2AK3
  ERN1 -> XBP1; TRAF2/103610047 [TRAF2]
  TRAF2/103610047 [TRAF2] -> MAP3K5
  MAP3K5 -> MAP2K7
  MAP2K7 -> MAPK8 group (MAPK8, MAPK9, 103582610 [JNK], 103603521 [JNK]) (phosphorylation)
  XBP1 => DDIT3
  EIF2AK3 -> EIF2S1
  EIF2S1 -> ATF4
  ATF4 => DDIT3
  SNCA -| HSPA5
  Amyloid beta protein 40/Amyloid beta protein 42 -> CACNA1C group (CACNA1C, CACNA1F, CACNA1S, 103604574 [CACNA1B], 103603077 [CACNA1D]); 103585251 [CHRNA7]; FAS
  FAS -> FADD
  FADD -> CASP8
  CASP8 -> BID
  BID -> BAX; BAK1
  PRNP -| CACNA1C group
  HTT -| STX1A
  STX1A -| CACNA1C group
  PRNP -| HSPA5
  HTT -> MAP3K10
  MAP3K10 -> MAP2K7 (phosphorylation)
  Rotenone -| ND1 group (ND1, ND2, ND3, ND4, ND4L, ND5, ND6, NDUFV1, NDUFV2, NDUFV3, NDUFA1, NDUFA2, NDUFA3, COXFA4L2, COXFA4, NDUFA5, NDUFA6, NDUFA7, NDUFA8, NDUFA9, NDUFA10, NDUFAB1, NDUFA11, NDUFA12, NDUFA13, NDUFB1, NDUFB2, NDUFB3, NDUFB4, NDUFB5, NDUFB6, NDUFB7, NDUFB8, NDUFB9, NDUFB10, NDUFB11, NDUFS1, NDUFS2, NDUFS3, NDUFS4, NDUFS5, NDUFS6, NDUFS7, NDUFS8, NDUFC1, NDUFC2, 103607466 [NDUFV2], 103584460 [NDUFB4], 103597330 [NDUFS5], 103592478 [NDUFC1])
  FASLG -> FAS
  1-Methyl-4-phenylpyridinium -| ND1 group
  PINK1 -| ND1 group
  SNCA -| ND1 group
  TARDBP -| ND1 group
  LRRK2 -> 103610678 [CYC]/103590229 [CYC] (indirect effect)
  HTT -/- the complex of HIP1 + IFT57 + CASP8
  the complex of HIP1 + IFT57 + CASP8 -> CASP3
  Maneb -| CYTB group (CYTB, 103600935 [UQCRFS1], 103589664 [CYC1], 103584920 [QCR1], 103603703 [QCR2], 103585471 [QCR6], 103586941 [QCR7], 103589608 [QCR8], 103592711 [QCR9], 103606023 [QCR10])
  SOD1 -| VDAC1; TOMM40/TOMM40L
  SOD1 -> Superoxide/Hydrogen peroxide (indirect effect)
  Amyloid beta protein 40/Amyloid beta protein 42 -| COX3 group (COX3, COX1, COX2, COX7A2L, 103586635 [COX4], 103594089 [COX4], 103603975 [COX5A], 103586621 [COX5B], 103587800 [COX6A], 103601446 [COX6B], 103606739 [COX6B], 103591773 [COX7A], 103592799 [COX7A], 103593735 [COX7A], 103609950 [COX7B], 103610882 [COX8])
  HTT -| SDHA/SDHB/SDHD; CYTB group
  BCL2 -| VDAC1
  HTRA2 -| 103610678 [CYC]/103590229 [CYC]
  TRAP1 -| 103610678 [CYC]/103590229 [CYC]
  APAF1 -> CASP9
  Amyloid beta protein 40/Amyloid beta protein 42 -> PPID
  Amyloid beta protein 40/Amyloid beta protein 42 -| HSD17B10
  HSD17B10 -> VDAC1 group (VDAC1, SLC25A4, SLC25A5, SLC25A31, SLC25A6, PPIF, VDAC2, 103589264 [VDAC3])
  VDAC1 group -> 103610678 [CYC]/103590229 [CYC] (indirect effect)
  PPID -> VDAC1 group
  PARK7 -/- BCL2L1
  BCL2L1 -/- BAX
  BAX -> 103610678 [CYC]/103590229 [CYC] (indirect effect)
  TNF -> TNFRSF1A/TNFRSF1B
  TNFRSF1A/TNFRSF1B -> DAXX
  DAXX -> MAP3K5
  MAP3K5 -> MAP2K3; MAP2K6 (phosphorylation)
  MAP2K3 -> MAPK13 group (MAPK13, MAPK14, MAPK12, MAPK11) (phosphorylation)
  MAP2K6 -> MAPK13 group (phosphorylation)
  OPTN -/- MAP1LC3A/MAP1LC3B/103581725 [MAP1LC]
  NEFL -| KIF5A group (KIF5A, KIF5C, KIF5B, KLC2, KLC4, KLC3, KLC1)
  the complex of TBK1 + TANK -> SMCR8 (phosphorylation)
  the complex of TBK1 + TANK -/- SQSTM1
  SQSTM1 -/- MAP1LC3A/MAP1LC3B/103581725 [MAP1LC]
  RAB1A -/- C9orf72
  C9orf72 -/- the complex of ULK1 + ATG13 + ATG101
  the complex of ULK1 + ATG13 + ATG101 -> the complex of BECN1/103594994 [BECN]/103582423 [BECN] + PIK3R4 (phosphorylation)
  103603380 [AMBRA1] -> BECN1/103594994 [BECN]/103582423 [BECN] (phosphorylation)
  HTT -| BECN1/103594994 [BECN]/103582423 [BECN]
  ATXN3 -/- BECN1/103594994 [BECN]/103582423 [BECN]
  ALS2 -/- RAB5A
  ALS2 --- RAC1
  PSEN1 -> GSK3B
  GSK3B -| KIF5A group (phosphorylation)
  NEFM -| KIF5A group
  MTOR -| ULK1
  ATG101 -> RB1CC1 (phosphorylation)
  the complex of BECN1/103594994 [BECN]/103582423 [BECN] + PIK3R4 + NRBF2/103582433 [NRBF2] + PIK3C3 + ATG14 -> 1-Phosphatidyl-1D-myo-inositol 3-phosphate
  1-Phosphatidyl-1D-myo-inositol 3-phosphate -> WIPI2/WIPI1; ZFYVE1
  ATG2A/ATG2B --- WIPI2/WIPI1
  Calcium cation -> PPP3CA group; CAPN1/CAPN2
  CAPN1/CAPN2 -> CDK5R1
  PPP3CA group -> GSK3B
  GSK3B -> MAPT (phosphorylation)
  MAPT -| TUBA3E group (TUBA3E, TUBA8, TUBAL3, 103588844 [TUBA], 103581279 [TUBA], 103602998 [TUBA], 103603000 [TUBA], 103598672 [TUBA]); TUBB1 group (TUBB1, TUBB6, TUBB, TUBB4A, 103581838 [TUBB], 103604454 [TUBB], 103593487 [TUBB])
  CALML5 group -> CAMK2G group (CAMK2G, CAMK2D, CAMK2A, CAMK2B)
  CAMK2G group -> MAPT (phosphorylation)
  CDK5R1 -> MAPT (phosphorylation)
  PRNP -> GSK3B; CSNK2A2/CSNK2A1/CSNK2B
  CSNK2A2/CSNK2A1/CSNK2B -| KIF5A group (phosphorylation)
  HTT -> MAPK8 group
  MAPK8 group -| KIF5A group (phosphorylation)
  FZD1 group (FZD1, FZD7, FZD2, FZD3, FZD4, FZD5, FZD6, FZD9, FZD10) -> DVL1/DVL2/DVL3
  DVL1/DVL2/DVL3 -| GSK3B
  GSK3B -| CTNNB1 (phosphorylation)
  CDK5 -> MAPT (phosphorylation)
  SOD1 -| DNAH7 group (DNAH7, DNAH17, DNAH1, DNAH3, DNAH11, DNAH6, DNAH14, DNAH10, DNAH2, DNAH5, DNALI1, DNAI1, DNAI2, DNAL1, DNAL4, 103602911 [DNAH], 103583468 [DNALI], 103585816 [DNAL4])
  Amyloid beta protein 40/Amyloid beta protein 42 -> AGER/103583660 [AGER]
  Amyloid beta protein 40/Amyloid beta protein 42 -> DKK2/DKK1/DKK4 (indirect effect)
  DKK2/DKK1/DKK4 -| WNT1 group (WNT1, WNT2, WNT2B, WNT3, WNT5B, WNT5A, WNT6, WNT7B, WNT7A, WNT8B, WNT8A, WNT9B, WNT9A, WNT10B, WNT10A, WNT11, WNT16, 103605695 [WNT3], 103598980 [WNT4], 103607489 [WNT9])
  WNT1 group -> the complex of LRP5/LRP6 + FZD1 group
  AGER/103583660 [AGER] -> HRAS/KRAS/NRAS; NOX1/CYBB/NOX4
  NOX1/CYBB/NOX4 -> Superoxide
  Superoxide -> RELA/NFKB1
  RELA/NFKB1 => NOS2; PTGS2; TNF; IL6; IL1A/IL1B; CSF1
  HRAS/KRAS/NRAS -> ARAF/BRAF/RAF1
  ARAF/BRAF/RAF1 -> MAP2K1/MAP2K2 (phosphorylation)
  MAP2K1/MAP2K2 -> MAPK1/MAPK3 (phosphorylation)
  [Protein]-N(epsilon)-(carboxymethyl)lysine/[Protein]-N(epsilon)-(carboxyethyl)lysine/[Protein]-pyrraline -> AGER/103583660 [AGER]

Genes:
  APP (103604174): amyloid beta A4 protein [K04520]
  MAPT (103598652): microtubule-associated protein tau [K04380]
  SNCA (103595843): alpha-synuclein [K04528]
  TARDBP (103599994): TAR DNA-binding protein 43 [K23600]
  FUS (103610076): RNA-binding protein FUS isoform X1 [K13098]
  SOD1 (103585524): superoxide dismutase [Cu-Zn] [K04565; EC 1.15.1.1]
  ATXN2L (103595596): ataxin-2-like protein [K23625]
  HTT (103594719): huntingtin isoform X1 [K04533]
  103610856: ataxin-1 [K23616]
  ATXN1L (103597208): ataxin-1-like [K23616]
  ATXN1 (103587971): ataxin-1 [K23616]
  ATXN3 (103594735): ataxin-3 isoform X1 [K11863; EC 3.4.22.-]
  PRNP (103595532): major prion protein [K05634]
  CHRM1 (103591105): muscarinic acetylcholine receptor M1 [K04129]
  CHRM3 (103586690): muscarinic acetylcholine receptor M3 [K04131]
  103584462: muscarinic acetylcholine receptor M5 [K04133]
  103597458: muscarinic acetylcholine receptor M5-like [K04133]
  SPTBN2 (103595563): spectrin beta chain, non-erythrocytic 2 isoform X1 [K23932]
  103592255: metabotropic glutamate receptor 1 [K04603]
  GRM5 (103600566): metabotropic glutamate receptor 5 [K04604]
  GNAQ (103587098): guanine nucleotide-binding protein G(q) subunit alpha [K04634]
  103588545: 1-phosphatidylinositol 4,5-bisphosphate phosphodiesterase beta-2-like [K05858; EC 3.1.4.11]
  PLCB1 (103596484): LOW QUALITY PROTEIN: 1-phosphatidylinositol 4,5-bisphosphate phosphodiesterase beta-1 [K05858; EC 3.1.4.11]
  103591300: 1-phosphatidylinositol 4,5-bisphosphate phosphodiesterase beta-2 isoform X1 [K05858; EC 3.1.4.11]
  PLCB3 (103586228): 1-phosphatidylinositol 4,5-bisphosphate phosphodiesterase beta-3 [K05858; EC 3.1.4.11]
  PLCB4 (103606378): 1-phosphatidylinositol 4,5-bisphosphate phosphodiesterase beta-4 [K05858; EC 3.1.4.11]
  PLCG1 (103606318): 1-phosphatidylinositol 4,5-bisphosphate phosphodiesterase gamma-1 isoform X1 [K01116; EC 3.1.4.11]
  PRKCA (103599847): protein kinase C alpha type [K02677; EC 2.7.11.13]
  PRKCB (103592574): protein kinase C beta type isoform X1 [K19662; EC 2.7.11.13]
  103583388: protein kinase C gamma type [K19663; EC 2.7.11.13]
  PRKCG (103599669): protein kinase C gamma type [K19663; EC 2.7.11.13]
  TRPC3 (103603474): short transient receptor potential channel 3 isoform X1 [K04966]
  SIGMAR1 (103605689): sigma non-opioid intracellular receptor 1 isoform X1 [K20719]
  ITPR1 (103598637): inositol 1,4,5-trisphosphate receptor type 1 [K04958]
  103597698: inositol 1,4,5-trisphosphate receptor type 3 [K04960]
  RYR1 (103591479): ryanodine receptor 1 [K04961]
  RYR2 (103587713): ryanodine receptor 2 isoform X1 [K04962]
  RYR3 (103599866): ryanodine receptor 3 [K04963]
  PDYN (103593246): proenkephalin-B [K15840]
  DLG4 (103591442): disks large homolog 4 isoform X1 [K11828]
  GRIN1 (103593496): glutamate receptor ionotropic, NMDA 1 isoform X1 [K05208]
  GRIN2A (103590387): glutamate receptor ionotropic, NMDA 2A [K05209]
  GRIN2B (103592420): glutamate receptor ionotropic, NMDA 2B [K05210]
  GRIN2C (103603698): glutamate receptor ionotropic, NMDA 2C [K05211]
  GRIN2D (103587773): glutamate receptor ionotropic, NMDA 2D [K05212]
  GRIA1 (103602798): glutamate receptor 1 isoform X1 [K05197]
  GRIA2 (103606746): glutamate receptor 2 [K05198]
  GRIA3 (103591966): glutamate receptor 3 isoform X1 [K05199]
  103606234: glutamate receptor 4 [K05200]
  103604574: voltage-dependent calcium channel N type alpha-1B [K04849]
  CACNA1C (103595029): voltage-dependent L-type calcium channel subunit alpha-1C [K04850]
  103603077: voltage-dependent calcium channel L type alpha-1D [K04851]
  CACNA1F (103602700): voltage-dependent L-type calcium channel subunit alpha-1F [K04853]
  CACNA1S (103597229): voltage-dependent L-type calcium channel subunit alpha-1S [K04857]
  STX1A (103596644): syntaxin-1A [K04560]
  103585251: neuronal acetylcholine receptor subunit alpha-7 [K04809]
  ATP2A2 (103588685): LOW QUALITY PROTEIN: sarcoplasmic/endoplasmic reticulum calcium ATPase 2 [K05853; EC 7.2.2.10]
  ATP2A1 (103595592): sarcoplasmic/endoplasmic reticulum calcium ATPase 1 [K05853; EC 7.2.2.10]
  ATP2A3 (103587272): LOW QUALITY PROTEIN: sarcoplasmic/endoplasmic reticulum calcium ATPase 3 [K05853; EC 7.2.2.10]
  PSEN1 (103599728): presenilin-1 isoform X1 [K04505; EC 3.4.23.-]
  PSEN2 (103600283): presenilin-2 [K04522; EC 3.4.23.-]
  DERL1 (103596037): derlin-1 [K11519]
  VCP (103598423): transitional endoplasmic reticulum ATPase [K13525]
  UBA52 (103606030): ubiquitin-60S ribosomal protein L40 [K02927]
  RPS27A (103595441): ubiquitin-40S ribosomal protein S27a [K02977]
  UBB (103588961): polyubiquitin-B [K08770]
  UBC (103591776): polyubiquitin-C [K08770]
  PSMA6 (103591424): proteasome subunit alpha type-6 [K02730; EC 3.4.25.1]
  PSMA2 (103604862): proteasome subunit alpha type-2 [K02726; EC 3.4.25.1]
  PSMA4 (103591960): proteasome subunit alpha type-4 [K02728; EC 3.4.25.1]
  PSMA7 (103588756): proteasome subunit alpha type-7 [K02731; EC 3.4.25.1]
  103609600: proteasome subunit alpha type-7-like [K02731; EC 3.4.25.1]
  PSMA5 (103585508): proteasome subunit alpha type-5 [K02729; EC 3.4.25.1]
  103594622: proteasome subunit alpha type-1 [K02725; EC 3.4.25.1]
  PSMA3 (103601265): proteasome subunit alpha type-3 [K02727; EC 3.4.25.1]
  PSMB6 (103588417): proteasome subunit beta type-6 [K02738; EC 3.4.25.1]
  PSMB7 (103586708): proteasome subunit beta type-7 [K02739; EC 3.4.25.1]
  PSMB3 (103597027): proteasome subunit beta type-3 [K02735; EC 3.4.25.1]
  PSMB2 (103601030): proteasome subunit beta type-2 isoform X1 [K02734; EC 3.4.25.1]
  PSMB5 (103585564): proteasome subunit beta type-5 [K02737; EC 3.4.25.1]
  103584968: LOW QUALITY PROTEIN: proteasome subunit beta type-1-like [K02732; EC 3.4.25.1]
  PSMB1 (103606963): proteasome subunit beta type-1 [K02732; EC 3.4.25.1]
  PSMB4 (103592437): proteasome subunit beta type-4 [K02736; EC 3.4.25.1]
  PSMC2 (103607775): 26S protease regulatory subunit 7 [K03061]
  103581897: 26S protease regulatory subunit 4 [K03062]
  PSMC4 (103598284): 26S protease regulatory subunit 6B [K03063]
  PSMC6 (103585849): 26S protease regulatory subunit 10B [K03064]
  PSMC3 (103600918): 26S protease regulatory subunit 6A [K03065]
  PSMC5 (103595639): 26S protease regulatory subunit 8 [K03066]
  PSMD2 (103593906): 26S proteasome non-ATPase regulatory subunit 2 [K03028]
  PSMD1 (103603276): 26S proteasome non-ATPase regulatory subunit 1 [K03032]
  PSMD3 (103598092): 26S proteasome non-ATPase regulatory subunit 3 [K03033]
  PSMD9 (103606161): 26S proteasome non-ATPase regulatory subunit 9 [K06693]
  PSMD12 (103585486): 26S proteasome non-ATPase regulatory subunit 12 isoform X1 [K03035]
  PSMD11 (103589195): LOW QUALITY PROTEIN: 26S proteasome non-ATPase regulatory subunit 11 [K03036]
  PSMD6 (103582372): 26S proteasome non-ATPase regulatory subunit 6 [K03037]
  PSMD7 (103586594): 26S proteasome non-ATPase regulatory subunit 7 [K03038]
  PSMD13 (103602154): 26S proteasome non-ATPase regulatory subunit 13 [K03039]
  PSMD4 (103600035): 26S proteasome non-ATPase regulatory subunit 4 isoform X1 [K03029]
  PSMD14 (103590837): 26S proteasome non-ATPase regulatory subunit 14 isoform X1 [K03030]
  103593233: LOW QUALITY PROTEIN: 26S proteasome non-ATPase regulatory subunit 14-like [K03030]
  PSMD8 (103591476): 26S proteasome non-ATPase regulatory subunit 8 [K03031]
  ADRM1 (103588763): proteasomal ubiquitin receptor ADRM1 [K06691]
  SEM1 (103585547): 26S proteasome complex subunit DSS1 [K10881]
  UCHL1 (103587125): ubiquitin carboxyl-terminal hydrolase isozyme L1 [K05611; EC 3.4.19.12]
  103608787: LOW QUALITY PROTEIN: ubiquitin-like modifier-activating enzyme 1 [K03178; EC 6.2.1.45]
  UBA1 (103592331): ubiquitin-like modifier-activating enzyme 1 isoform X1 [K03178; EC 6.2.1.45]
  UBA7 (103589542): ubiquitin-like modifier-activating enzyme 7 [K10698; EC 6.2.1.45]
  103598060: ubiquitin-conjugating enzyme E2 L3-like isoform X1 [K04552; EC 2.3.2.23]
  103592199: ubiquitin-conjugating enzyme E2 L3 [K04552; EC 2.3.2.23]
  103592204: ubiquitin-conjugating enzyme E2 L3-like [K04552; EC 2.3.2.23]
  UBE2L6 (103605958): ubiquitin/ISG15-conjugating enzyme E2 L6 [K04553; EC 2.3.2.23]
  UBE2J2 (103594868): ubiquitin-conjugating enzyme E2 J2 isoform X1 [K04554; EC 2.3.2.23]
  UBE2J1 (103586078): ubiquitin-conjugating enzyme E2 J1 [K10578; EC 2.3.2.23]
  UBE2G2 (103599326): ubiquitin-conjugating enzyme E2 G2 [K04555; EC 2.3.2.23]
  UBE2G1 (103587523): ubiquitin-conjugating enzyme E2 G1 [K10575; EC 2.3.2.23]
  GPR37 (103601320): prosaposin receptor GPR37 [K04243]
  SEPTIN5 (103608381): septin-5 [K04557]
  SNCAIP (103600871): synphilin-1 [K04558]
  HSPA5 (103588305): 78 kDa glucose-regulated protein [K09490; EC 5.6.1.10]
  103582651: vesicle-associated membrane protein-associated protein B/C [K10707]
  VAPB (103599776): vesicle-associated membrane protein-associated protein B/C isoform X1 [K10707]
  ATF6 (103591149): cyclic AMP-dependent transcription factor ATF-6 alpha [K09054]
  DDIT3 (103594198): DNA damage-inducible transcript 3 protein isoform X1 [K04452]
  XBP1 (103588209): LOW QUALITY PROTEIN: X-box-binding protein 1 [K09027]
  ERN1 (103603263): serine/threonine-protein kinase/endoribonuclease IRE1 [K08852; EC 2.7.11.1, 3.1.26.-]
  103610047: TNF receptor-associated factor 2 [K03173; EC 2.3.2.27]
  TRAF2 (103610988): TNF receptor-associated factor 2 [K03173; EC 2.3.2.27]
  MAP3K5 (103591967): mitogen-activated protein kinase kinase kinase 5 [K04426; EC 2.7.11.25]
  MAP2K7 (103596394): dual specificity mitogen-activated protein kinase kinase 7 isoform X1 [K04431; EC 2.7.12.2]
  103582610: mitogen-activated protein kinase 9-like isoform X1 [K04440; EC 2.7.11.24]
  103603521: mitogen-activated protein kinase 10 [K04440; EC 2.7.11.24]
  MAPK8 (103585627): mitogen-activated protein kinase 8 [K04440; EC 2.7.11.24]
  MAPK9 (103606635): mitogen-activated protein kinase 9 isoform X1 [K04440; EC 2.7.11.24]
  MAP3K10 (103598580): mitogen-activated protein kinase kinase kinase 10 [K04418; EC 2.7.11.25]
  EIF2AK3 (103601352): eukaryotic translation initiation factor 2-alpha kinase 3 isoform X1 [K08860; EC 2.7.11.1]
  EIF2S1 (103593352): eukaryotic translation initiation factor 2 subunit 1 [K03237]
  ATF4 (103599295): cyclic AMP-dependent transcription factor ATF-4 [K04374]
  SLC6A3 (103606824): sodium-dependent dopamine transporter [K05036]
  PINK1 (103606177): serine/threonine-protein kinase PINK1, mitochondrial [K05688; EC 2.7.11.1]
  ND1 (804978): NADH dehydrogenase subunit 1 [K03878; EC 7.1.1.2]
  ND2 (804979): NADH dehydrogenase subunit 2 [K03879; EC 7.1.1.2]
  ND3 (804971): NADH dehydrogenase subunit 3 [K03880; EC 7.1.1.2]
  ND4 (804968): NADH dehydrogenase subunit 4 [K03881; EC 7.1.1.2]
  ND4L (804972): NADH dehydrogenase subunit 4L [K03882; EC 7.1.1.2]
  ND5 (804980): NADH dehydrogenase subunit 5 [K03883; EC 7.1.1.2]
  ND6 (804970): NADH dehydrogenase subunit 6 [K03884; EC 7.1.1.2]
  NDUFV1 (103597995): NADH dehydrogenase [ubiquinone] flavoprotein 1, mitochondrial [K03942; EC 7.1.1.2]
  NDUFV2 (103605247): NADH dehydrogenase [ubiquinone] flavoprotein 2, mitochondrial [K03943; EC 7.1.1.2]
  103607466: NADH dehydrogenase [ubiquinone] flavoprotein 2, mitochondrial-like [K03943; EC 7.1.1.2]
  NDUFV3 (103581319): NADH dehydrogenase [ubiquinone] flavoprotein 3, mitochondrial isoform X1 [K03944]
  NDUFA1 (103605455): NADH dehydrogenase [ubiquinone] 1 alpha subcomplex subunit 1 [K03945]
  NDUFA2 (103601439): NADH dehydrogenase [ubiquinone] 1 alpha subcomplex subunit 2 [K03946]
  NDUFA3 (103606874): NADH dehydrogenase [ubiquinone] 1 alpha subcomplex subunit 3 [K03947]
  COXFA4L2 (103596097): NADH dehydrogenase [ubiquinone] 1 alpha subcomplex subunit 4-like 2 [K03948]
  COXFA4 (103592075): NADH dehydrogenase [ubiquinone] 1 alpha subcomplex subunit 4 [K03948]
  NDUFA5 (103588939): NADH dehydrogenase [ubiquinone] 1 alpha subcomplex subunit 5 [K03949]
  NDUFA6 (103591833): NADH dehydrogenase [ubiquinone] 1 alpha subcomplex subunit 6 [K03950]
  NDUFA7 (103599762): NADH dehydrogenase [ubiquinone] 1 alpha subcomplex subunit 7 isoform X1 [K03951]
  NDUFA8 (103589935): NADH dehydrogenase [ubiquinone] 1 alpha subcomplex subunit 8 [K03952]
  NDUFA9 (103593617): NADH dehydrogenase [ubiquinone] 1 alpha subcomplex subunit 9, mitochondrial [K03953]
  NDUFA10 (103609893): NADH dehydrogenase [ubiquinone] 1 alpha subcomplex subunit 10, mitochondrial [K03954]
  NDUFAB1 (103586913): acyl carrier protein, mitochondrial [K03955]
  NDUFA11 (103602496): NADH dehydrogenase [ubiquinone] 1 alpha subcomplex subunit 11 [K03956]
  NDUFA12 (103603478): NADH dehydrogenase [ubiquinone] 1 alpha subcomplex subunit 12 [K11352]
  NDUFA13 (103588127): NADH dehydrogenase [ubiquinone] 1 alpha subcomplex subunit 13 isoform X1 [K11353]
  NDUFB1 (103594734): NADH dehydrogenase [ubiquinone] 1 beta subcomplex subunit 1 [K03957]
  NDUFB2 (103596179): NADH dehydrogenase [ubiquinone] 1 beta subcomplex subunit 2, mitochondrial [K03958]
  NDUFB3 (103606578): NADH dehydrogenase [ubiquinone] 1 beta subcomplex subunit 3 [K03959]
  NDUFB4 (103596263): NADH dehydrogenase [ubiquinone] 1 beta subcomplex subunit 4 [K03960]
  103584460: NADH dehydrogenase (ubiquinone) 1 beta subcomplex subunit 4 [K03960]
  NDUFB5 (103586777): NADH dehydrogenase [ubiquinone] 1 beta subcomplex subunit 5, mitochondrial [K03961]
  NDUFB6 (103603406): NADH dehydrogenase [ubiquinone] 1 beta subcomplex subunit 6 [K03962]
  NDUFB7 (103585144): NADH dehydrogenase [ubiquinone] 1 beta subcomplex subunit 7 [K03963]
  NDUFB8 (103595679): NADH dehydrogenase [ubiquinone] 1 beta subcomplex subunit 8, mitochondrial isoform X1 [K03964]
  NDUFB9 (103583202): NADH dehydrogenase [ubiquinone] 1 beta subcomplex subunit 9 [K03965]
  NDUFB10 (103597760): NADH dehydrogenase [ubiquinone] 1 beta subcomplex subunit 10 [K03966]
